A KEGG organism pathway
Organism: Billgrantia tianxiuensis (Prokaryotes > Bacteria > other Gammaproteobacteria > Billgrantia)
Genes are placed on KEGG's reference pathway by orthology. The organism may not use every step.
Only part of this genome's gene assignments is listed here.

Genes
- secA (EKK97_08545): preprotein translocase subunit SecA [K03070; EC 7.4.2.8]
- secB (EKK97_00160): preprotein translocase subunit SecB [K03071]
- secD (EKK97_19800): preprotein translocase subunit SecD [K03072]
- secE (EKK97_20640): preprotein translocase subunit SecE [K03073]
- secF (EKK97_19805): preprotein translocase subunit SecF [K03074]
- secG (EKK97_22070): preprotein translocase subunit SecG [K03075]
- secY (EKK97_20475): preprotein translocase subunit SecY [K03076]
- ftsY (EKK97_02840): fused signal recognition particle receptor [K03110]
- tatA (EKK97_03150): sec-independent protein translocase protein TatA [K03116]
- tatB (EKK97_03145): sec-independent protein translocase protein TatB [K03117]
- tatC (EKK97_03140): sec-independent protein translocase protein TatC [K03118]
- yajC (EKK97_19795): preprotein translocase subunit YajC [K03210]
- EKK97_05000: FliI/YscN family ATPase [K03224; EC 7.4.2.8]
- EKK97_09735: FliI/YscN family ATPase [K03224; EC 7.4.2.8]
- tssM (EKK97_00700): type VI secretion system protein ImpL [K11891]
- tssI (EKK97_00715): type VI secretion system secreted protein VgrG [K11904]
- tssI (EKK97_04315): type VI secretion system secreted protein VgrG [K11904]
- tssI (EKK97_10225): type VI secretion system secreted protein VgrG [K11904]
- tssI (EKK97_11080): type VI secretion system secreted protein VgrG [K11904]
- tssI (EKK97_12415): type VI secretion system secreted protein VgrG [K11904]
- tssJ (EKK97_00665): type VI secretion system protein VasD [K11906]
- tssH (EKK97_00680): type VI secretion system protein VasG [K11907]
- EKK97_17400: type I secretion protein TolC [K12340]

Name of this pathway: Bacterial secretion system - Billgrantia tianxiuensis
KEGG pathway htx03070
Class: Environmental Information Processing > Membrane transport
